Organism: Paeniglutamicibacter cryotolerans. Proteins placed by automatic annotation (unreviewed entries).

Sub-pathway: S-adenosyl-L-methionine from L-methionine
Step 1 of 1: methionine adenosyltransferase (EC 2.5.1.6). Genes: metK (E9229_003406, A0A839QLQ1)
  L-methionine + ATP + H2O = S-adenosyl-L-methionine + phosphate + diphosphate [RHEA:21080]

Pathway: S-adenosyl-L-methionine biosynthesis (amino-acid biosynthesis) in Paeniglutamicibacter cryotolerans.
